Carbohydrates and related molecules in Micromonospora siamensis DSM 45097
Subsystem of EMBL GEMs Micromonospora siamensis DSM 45097, a genome-scale metabolic model of Micromonospora siamensis DSM 45097. It holds 11 reactions and 7 genes.
The model file names no subsystems; reactions are grouped by the subsystem or pathway that their identifiers have in BiGG, VMH, KEGG or MetaCyc, so a group may be only a fragment of its pathway.

reaction | equation | compartment | EC | gene rule | PMID
AAMYL_1: Alpha amylase | Starch → Dextrin | extracellular space | 3.2.1.1 | WP_088972599.1 | -
ALDD3: Aldehyde dehydrogenase  propanal  NAD | H2O + NAD+ + Propanal → 2 H+ + NADH + Propionate (n-C3:0) | cytosol | - | WP_088973510.1 | -
ARABRr: Arabinose reductase | L-Arabinose + H+ + NADPH ⇌ NADP+ + L Arabinitol | cytosol | 1.1.1.2, 1.1.1.21 | WP_088970049.1 | -
GLXCBL: Glyoxalate carboligase | 2 Glyoxylate + H+ → CO2 + 2 Hydroxy 3 oxopropanoate | cytosol | 4.1.1.47 | WP_088971100.1 | -
HOXPRx: 2 hydroxy 3 oxopropionate reductase  NAD | (R)-Glycerate + NAD+ ⇌ H+ + NADH + 2 Hydroxy 3 oxopropanoate | cytosol | 1.1.1, 1.1.1.60 | - | -
GNKr: Gluconokinase | ATP + D Gluconate → 6-Phospho-D-gluconate + ADP + H+ | cytosol | 2.7.1.12 | WP_088970019.1 | -
INSCR: Inositol catabolic reactions  lumped | ATP + 2-Inosose → ADP + Dihydroxyacetone phosphate + 2 H+ + Malonate semialdehyde | cytosol | - | - | -
LAAF: Alpha N arabinofuranosidase | 3 H2O + Alpha L Arabinan → 3 L-Arabinose | extracellular space | - | WP_088973328.1 | -
MCA: Methyl cis aconitase | 2-Methylcitrate ⇌ Methylisocitrate | cytosol | - | - | -
PGMT_B: B phosphoglucomutase | Beta D glucose 6 phosphate ⇌ Beta D Glucose 1 phosphate | cytosol | 5.4.2.6 | - | -
TARTDC: Tartrate decarboxylase | H+ + L-tartrate → CO2 + (R)-Glycerate | cytosol | 4.1.1.73 | WP_088969889.1 | -

Genes: WP_088972599.1, WP_088973510.1, WP_088970049.1, WP_088971100.1, WP_088970019.1, WP_088973328.1, WP_088969889.1